Pyridoxine 5'-phosphate biosynthesis in Nonomuraea phyllanthi

Class: Cofactor biosynthesis. Proteins placed by automatic annotation (unreviewed entries).

Sub-pathway: pyridoxine 5'-phosphate from D-erythrose 4-phosphate
Step 3 of 5: phosphoserine transaminase (EC 2.6.1.52). Genes: serC (FH608_042890, A0A5C4VGA8)
  O-phospho-L-serine + 2-oxoglutarate = 3-phosphooxypyruvate + L-glutamate [RHEA:14329]
  4-(phosphooxy)-L-threonine + 2-oxoglutarate = (R)-3-hydroxy-2-oxo-4-phosphooxybutanoate + L-glutamate [RHEA:16573]
